MapMan bin: Coenzyme metabolism > FMN/FAD biosynthesis > bifunctional GTP cyclohydrolase II (RibA) and DHBP synthase (RibB)
Species: Ceratophyllum demersum
Database: MapMan bin assignment (PLAZA 5.0)
Identifier: 7.10.3
Parent bin: Coenzyme metabolism > FMN/FAD biosynthesis

Genes assigned to this bin (3):
- CDE06G1453
- CDE10G0588
- CDE03G0373
